# Ribosome - Sporanaerobacter sp. UW_FK_SPOR1_1
KEGG pathway spok03010
Organism: Sporanaerobacter sp. UW_FK_SPOR1_1 (Prokaryotes > Bacteria > other Bacillota > Sporanaerobacter)
Projected from a reference pathway through KEGG orthologs, so not all of it need apply to this organism.
Only part of this genome's gene assignments is listed here.
Class: Genetic Information Processing > Translation

## Genes
  rplA (ACFWUA_06910): 50S ribosomal protein L1 [K02863]
  rplJ (ACFWUA_06915): large subunit ribosomal protein L10 [K02864]
  rplK (ACFWUA_06905): large subunit ribosomal protein L11 [K02867]
  rplN (ACFWUA_07015): large subunit ribosomal protein L14 [K02874]
  rplO (ACFWUA_07060): large subunit ribosomal protein L15 [K02876]
  rplP (ACFWUA_07000): large subunit ribosomal protein L16 [K02878]
  rplR (ACFWUA_07045): large subunit ribosomal protein L18 [K02881]
  rplT (ACFWUA_00165): large subunit ribosomal protein L20 [K02887]
  rplU (ACFWUA_09030): large subunit ribosomal protein L21 [K02888]
  rplV (ACFWUA_06990): large subunit ribosomal protein L22 [K02890]
  rplW (ACFWUA_06975): large subunit ribosomal protein L23 [K02892]
  rplX (ACFWUA_07020): large subunit ribosomal protein L24 [K02895]
  rpmA (ACFWUA_09040): large subunit ribosomal protein L27 [K02899]
  rpmB (ACFWUA_11045): large subunit ribosomal protein L28 [K02902]
  rpmC (ACFWUA_07005): large subunit ribosomal protein L29 [K02904]
  rplC (ACFWUA_06965): large subunit ribosomal protein L3 [K02906]
  rpmD (ACFWUA_07055): large subunit ribosomal protein L30 [K02907]
  rpmE (ACFWUA_03285): large subunit ribosomal protein L31 [K02909]
  rpmH (ACFWUA_04840): large subunit ribosomal protein L34 [K02914]
  rpmI (ACFWUA_00170): large subunit ribosomal protein L35 [K02916]
  rpmJ (ACFWUA_07085): large subunit ribosomal protein L36 [K02919]
  rplE (ACFWUA_07025): large subunit ribosomal protein L5 [K02931]
  rplL (ACFWUA_06920): large subunit ribosomal protein L7/L12 [K02935]
  ACFWUA_10380: bifunctional 4-hydroxy-3-methylbut-2-enyl diphosphate reductase/30S ribosomal protein S1 [K02945]
  rpsK (ACFWUA_07095): small subunit ribosomal protein S11 [K02948]
  rpsL (ACFWUA_06940): small subunit ribosomal protein S12 [K02950]
  rpsM (ACFWUA_07090): small subunit ribosomal protein S13 [K02952]
  rpsP (ACFWUA_10940): small subunit ribosomal protein S16 [K02959]
  rpsQ (ACFWUA_07010): small subunit ribosomal protein S17 [K02961]
  rpsR (ACFWUA_04680): small subunit ribosomal protein S18 [K02963]
  rpsS (ACFWUA_06985): small subunit ribosomal protein S19 [K02965]
  rpsB (ACFWUA_10655): small subunit ribosomal protein S2 [K02967]
  rpsU (ACFWUA_09265): small subunit ribosomal protein S21 [K02970]
  rpsC (ACFWUA_06995): small subunit ribosomal protein S3 [K02982]
  rpsD (ACFWUA_07100): small subunit ribosomal protein S4 [K02986]
  rpsE (ACFWUA_07050): small subunit ribosomal protein S5 [K02988]
  rpsF (ACFWUA_04690): small subunit ribosomal protein S6 [K02990]
  rpsG (ACFWUA_06945): small subunit ribosomal protein S7 [K02992]
  rpsH (ACFWUA_07035): small subunit ribosomal protein S8 [K02994]
  rpsI (ACFWUA_07140): small subunit ribosomal protein S9 [K02996]
